GIP and GLP-1 function by tissue
Organism: Danio rerio. WikiPathways WP5509.
This pathway was inferred from Homo sapiens pathway WP5509.gpml (WP5509_r140915) with a 100.0% conversion rate.
Classified as: neuron; type B pancreatic cell; intestinal epithelial cell

Functions of GIP and GLP-1, two agonists of which are found in the weight-loss drug tirzepatide (a.k.a. Mounjaro).

"Pancreatic and exopancreatic function of glucose‐dependent insulinotropic polypepide (GIP) and glucagon‐like peptide (GLP)‐1. GIP acts directly on the endocrine pancreas, bone, fat, gastrointestinal (GI) tract and brain. GLP‐1 acts directly on the endocrine pancreas, gastrointestinal tract, heart and brain."  From Figure 2 in https://pmc.ncbi.nlm.nih.gov/articles/PMC4020673/.

How the pathway is wired (the order is not curated; it follows the arrows of the diagram):
1. gcga -> gcga (transcription/translation)
2. gcga stimulates Memory
3. gcga stimulates [Hunger]
4. gcga stimulates Insulin
5. gcga inhibits Glucagon
6. gcga inhibits [Apoptosis]
7. gcga stimulates Proliferation
8. gcga stimulates Cardioprotection
9. gcga stimulates Cardiac output
10. gcga inhibits Gastric emptying
11. gip stimulates Memory
12. gip stimulates Bone formation
13. gip stimulates Insulin
14. gip stimulates Glucagon
15. gip inhibits [Apoptosis]
16. gip stimulates Proliferation
17. gip stimulates Fat accumulation
18. gip inhibits [Gastric acid secretion]

Members (2): gip, gcga

Compounds: Insulin (CHEBI:5931), Glucagon (CHEBI:5391)

Linked pathways: Apoptosis; Hunger; Gastric acid secretion
Diagram labels: Brain; Bone; Pancreas; Beta cell; GI tract; Adipose tissue; Heart
References:
- Seino Y et al. (2010) GIP and GLP-1, the two incretin hormones: Similarities and differences. J Diabetes Investig. PMID 24843404